Tyrosine, Tryptophan, and Phenylalanine Metabolism in Microlunatus soli DSM 21800
Subsystem of EMBL GEMs Microlunatus soli DSM 21800, a genome-scale metabolic model of Microlunatus soli DSM 21800. It holds 19 reactions and 23 genes.
The model file names no subsystems; reactions are grouped by the subsystem or pathway that their identifiers have in BiGG, VMH, KEGG or MetaCyc, so a group may be only a fragment of its pathway.

1. 3-deoxy-D-arabino-heptulosonate 7-phosphate synthetase (DDPA), EC 2.5.1.54
   D-Erythrose 4-phosphate + H2O + Phosphoenolpyruvate -> 2-Dehydro-3-deoxy-D-arabino-heptonate 7-phosphate + Phosphate  (cytosol)
   Genes: WP_091520607.1 or WP_091529822.1

2. 3-dehydroquinate synthase (DHQS), EC 4.2.3.4
   2-Dehydro-3-deoxy-D-arabino-heptonate 7-phosphate -> 3-Dehydroquinate + Phosphate  (cytosol)
   Genes: WP_091533409.1

3. 3-dehydroquinate dehydratase, irreversible (DHQTi), EC 4.2.1.10
   3-Dehydroquinate -> 3-Dehydroshikimate + H2O  (cytosol)
   Genes: WP_091527257.1

4. Shikimate dehydrogenase (SHK3Dr), EC 1.1.1.282
   3-Dehydroshikimate + H+ + NADPH <-> NADP+ + Shikimate  (cytosol)
   Genes: WP_091533415.1

5. Shikimate kinase (SHKK), EC 2.7.1.71
   ATP + Shikimate -> ADP + H+ + Shikimate 5-phosphate  (cytosol)
   Genes: WP_091531079.1

6. 3-phosphoshikimate 1-carboxyvinyltransferase (PSCVT), EC 2.5.1.19
   Phosphoenolpyruvate + Shikimate 5-phosphate <-> 5-O-(1-Carboxyvinyl)-3-phosphoshikimate + Phosphate  (cytosol)
   Genes: WP_091518337.1 or WP_091530288.1

7. Chorismate synthase (CHORS), EC 4.2.3.5
   5-O-(1-Carboxyvinyl)-3-phosphoshikimate -> Chorismate + Phosphate  (cytosol)
   Genes: WP_091531083.1

8. Anthranilate synthase (ANS), EC 4.1.3.27
   Chorismate + L-Glutamine -> Anthranilate + L-Glutamate + H+ + Pyruvate  (cytosol)
   Genes: WP_091527179.1 or WP_091533304.1

9. Anthranilate phosphoribosyltransferase (ANPRT), EC 2.4.2.18
   Anthranilate + 5-Phospho-alpha-D-ribose 1-diphosphate -> Diphosphate + N-(5-Phospho-D-ribosyl)anthranilate  (cytosol)
   Genes: WP_091520705.1

10. Phosphoribosylanthranilate isomerase (irreversible) (PRAIi), EC 5.3.1.24
   N-(5-Phospho-D-ribosyl)anthranilate -> 1-(2-Carboxyphenylamino)-1-deoxy-D-ribulose 5-phosphate  (cytosol)
   Genes: WP_091530247.1

11. Indole-3-glycerol-phosphate synthase (IGPS), EC 4.1.1.48
   1-(2-Carboxyphenylamino)-1-deoxy-D-ribulose 5-phosphate + H+ -> C'-(3-Indolyl)-glycerol 3-phosphate + CO2 + H2O  (cytosol)
   Genes: WP_091530111.1

12. Tryptophan synthase (indoleglycerol phosphate) (TRPS1), EC 4.2.1.20
   C'-(3-Indolyl)-glycerol 3-phosphate + L-Serine -> Glyceraldehyde 3-phosphate + H2O + L-Tryptophan  (cytosol)
   Genes: WP_091530115.1 and WP_091530118.1

13. Tryptophan synthase (indoleglycerol phosphate) (TRPS3), EC 4.2.1.20
   C'-(3-Indolyl)-glycerol 3-phosphate -> Glyceraldehyde 3-phosphate + Indole  (cytosol)
   Genes: WP_091530115.1 and WP_091530118.1

14. Tryptophan synthase (indole) (TRPS2), EC 4.2.1.20
   Indole + L-Serine -> H2O + L-Tryptophan  (cytosol)
   Genes: WP_091530115.1 and WP_091530118.1

15. Phenylalanine transaminase (PHETA1), EC 2.6.1.9
   2-Oxoglutarate + L-Phenylalanine <-> L-Glutamate + Phenylpyruvate  (cytosol)
   Genes: WP_091523088.1 or WP_091526640.1 or WP_091530551.1 or WP_091532445.1 or WP_091532518.1

16. Tyrosine transaminase (TYRTA), EC 2.6.1.1, 2.6.1.5, 2.6.1.57
   2-Oxoglutarate + L-Tyrosine <-> 3-(4-Hydroxyphenyl)pyruvate + L-Glutamate  (cytosol)
   Genes: WP_091523088.1 or WP_091526640.1 or WP_091530551.1 or WP_091532518.1

17. Chorismate mutase (CHORM), EC 5.4.99.5
   Chorismate -> Prephenate  (cytosol)
   Genes: WP_091532781.1

18. Prephenate dehydrogenase (PPND), EC 1.3.1.12
   NAD+ + Prephenate -> 3-(4-Hydroxyphenyl)pyruvate + CO2 + NADH  (cytosol)
   Genes: WP_091530288.1 or WP_091532781.1

19. Prephenate dehydratase (PPNDH), EC 4.2.1.91
   H+ + Prephenate -> CO2 + H2O + Phenylpyruvate  (cytosol)
   Genes: WP_091524938.1

Genes: WP_091520705.1, WP_091527179.1, WP_091533304.1, WP_091532781.1, WP_091531083.1, WP_091520607.1, WP_091529822.1, WP_091533409.1, WP_091527257.1, WP_091530111.1, WP_091523088.1, WP_091526640.1, WP_091530551.1, WP_091532445.1, WP_091532518.1, WP_091530288.1, WP_091524938.1, WP_091530247.1, WP_091518337.1, WP_091533415.1, WP_091531079.1, WP_091530115.1, WP_091530118.1